Glycolysis / Gluconeogenesis - Desulfomicrobium baculatum
KEGG pathway dba00010
Organism: Desulfomicrobium baculatum (Prokaryotes > Bacteria > Thermodesulfobacteriota > Desulfomicrobium)
Genes are placed on KEGG's reference pathway by orthology. The organism may not use every step.
Class: Metabolism > Carbohydrate metabolism

Glycolysis is the process of converting glucose into pyruvate and generating small amounts of ATP (energy) and NADH (reducing power). It is a central pathway that produces important precursor metabolites: six-carbon compounds of glucose-6P and fructose-6P and three-carbon compounds of glycerone-P, glyceraldehyde-3P, glycerate-3P, phosphoenolpyruvate, and pyruvate. Acetyl-CoA, another important precursor metabolite, is produced by oxidative decarboxylation of pyruvate. When the enzyme genes of this pathway are examined in completely sequenced genomes, the reaction steps of three-carbon compounds from glycerone-P to pyruvate form a conserved core module, which is found in almost all organisms and which sometimes contains operon structures in bacterial genomes. Gluconeogenesis is a synthesis pathway of glucose from noncarbohydrate precursors. It is essentially a reversal of glycolysis with minor variations of alternative paths.

[Glycolysis (Embden-Meyerhof pathway), glucose => pyruvate (module M00001, complete in this genome)]
Step 1: alpha-D-Glucose => alpha-D-Glucose 6-phosphate. ATP + alpha-D-Glucose <=> ADP + alpha-D-Glucose 6-phosphate (R01786, EC 2.7.1.2). Catalysed by glucokinase: Dbac_0546.
Step 2: alpha-D-Glucose 6-phosphate <=> D-Fructose 6-phosphate (R13199, EC 5.3.1.9). Catalysed by glucose-6-phosphate isomerase: Dbac_2986.
Step 3: D-Fructose 6-phosphate => D-Fructose 1,6-bisphosphate. ATP + D-Fructose 6-phosphate <=> ADP + D-Fructose 1,6-bisphosphate (R00756, EC 2.7.1.11). Catalysed by 6-phosphofructokinase 1: Dbac_0531; ATP-dependent phosphofructokinase / diphosphate-dependent phosphofructokinase: Dbac_2129.
Step 4: D-Fructose 1,6-bisphosphate <=> Glycerone phosphate + D-Glyceraldehyde 3-phosphate (R01068, EC 4.1.2.13). Catalysed by fructose-bisphosphate aldolase, class II: Dbac_0092; fructose-bisphosphate aldolase, class I: Dbac_3110; fructose-bisphosphate aldolase / 2-amino-3,7-dideoxy-D-threo-hept-6-ulosonate synthase: Dbac_2807.
Step 5: Glycerone phosphate <=> D-Glyceraldehyde 3-phosphate. D-Glyceraldehyde 3-phosphate <=> Glycerone phosphate (R01015, EC 5.3.1.1). Catalysed by triosephosphate isomerase (TIM): Dbac_0880.
Step 6: D-Glyceraldehyde 3-phosphate <=> 3-Phospho-D-glyceroyl phosphate. D-Glyceraldehyde 3-phosphate + Orthophosphate + NAD+ <=> 3-Phospho-D-glyceroyl phosphate + NADH + H+ (R01061, EC 1.2.1.12). Catalysed by glyceraldehyde 3-phosphate dehydrogenase (phosphorylating): Dbac_0093, Dbac_2892.
Step 7: 3-Phospho-D-glyceroyl phosphate <=> 3-Phospho-D-glycerate. ATP + 3-Phospho-D-glycerate <=> ADP + 3-Phospho-D-glyceroyl phosphate (R01512, EC 2.7.2.3). Catalysed by phosphoglycerate kinase: Dbac_0879.
Step 8: 3-Phospho-D-glycerate <=> 2-Phospho-D-glycerate. 2-Phospho-D-glycerate <=> 3-Phospho-D-glycerate (R01518, EC 5.4.2.12). Catalysed by 2,3-bisphosphoglycerate-independent phosphoglycerate mutase: Dbac_0799; 2,3-bisphosphoglycerate-independent phosphoglycerate mutase: Dbac_3387.
Step 9: 2-Phospho-D-glycerate <=> Phosphoenolpyruvate. 2-Phospho-D-glycerate <=> Phosphoenolpyruvate + H2O (R00658, EC 4.2.1.11). Catalysed by enolase 1/2/3: Dbac_3222.
Step 10: Phosphoenolpyruvate => Pyruvate. ATP + Pyruvate <=> ADP + Phosphoenolpyruvate (R00200, EC 2.7.1.40). Catalysed by pyruvate kinase: Dbac_3014.

[Further reactions]
D-Fructose 1,6-bisphosphate => D-Fructose 6-phosphate. D-Fructose 1,6-bisphosphate + H2O <=> D-Fructose 6-phosphate + Orthophosphate (R00762, EC 3.1.3.11). Catalysed by fructose-1,6-bisphosphatase II: Dbac_1866; fructose-1,6-bisphosphatase I: Dbac_1136.
Pyruvate <=> Acetyl-CoA. 2 Reduced ferredoxin + Acetyl-CoA + CO2 + 2 H+ <=> 2 Oxidized ferredoxin + Pyruvate + CoA (R01196, EC 1.2.7.1, 1.2.7.11). Catalysed by 2-oxoglutarate/2-oxoacid ferredoxin oxidoreductase subunit alpha: Dbac_0088, Dbac_0188, Dbac_2721; 2-oxoglutarate/2-oxoacid ferredoxin oxidoreductase subunit beta: Dbac_0089, Dbac_0189, Dbac_2722; pyruvate-ferredoxin/flavodoxin oxidoreductase: Dbac_1044.
Enzyme N6-(dihydrolipoyl)lysine <=> Enzyme N6-(lipoyl)lysine. Enzyme N6-(dihydrolipoyl)lysine + NAD+ <=> Enzyme N6-(lipoyl)lysine + NADH + H+ (R07618, EC 1.8.1.4). Catalysed by dihydrolipoyl dehydrogenase: Dbac_0562.
beta-D-Glucose => beta-D-Glucose 6-phosphate. ATP + beta-D-Glucose <=> ADP + beta-D-Glucose 6-phosphate (R01600, EC 2.7.1.2). Catalysed by glucokinase: Dbac_0546.
alpha-D-Glucose 6-phosphate <=> beta-D-Glucose 6-phosphate (R02739, EC 5.3.1.9). Catalysed by glucose-6-phosphate isomerase: Dbac_2986.
alpha-D-Glucose 6-phosphate <=> beta-D-Fructose 6-phosphate (R02740, EC 5.3.1.9). Catalysed by glucose-6-phosphate isomerase: Dbac_2986.
D-Fructose 6-phosphate <=> D-Fructose 1,6-bisphosphate. Diphosphate + D-Fructose 6-phosphate <=> Orthophosphate + D-Fructose 1,6-bisphosphate (R00764, EC 2.7.1.90). Catalysed by ATP-dependent phosphofructokinase / diphosphate-dependent phosphofructokinase: Dbac_2129.
Pyruvate <=> Phosphoenolpyruvate. ATP + Pyruvate + H2O <=> AMP + Phosphoenolpyruvate + Orthophosphate (R00199, EC 2.7.9.2). Catalysed by pyruvate, water dikinase: Dbac_0212, Dbac_0874, Dbac_1886, Dbac_1988, Dbac_2044, Dbac_2045.
Acetyl-CoA => Acetate. ATP + Acetate + CoA <=> ADP + Acetyl-CoA + Orthophosphate (R00229, EC 6.2.1.13). Catalysed by acetate---CoA ligase (ADP-forming): Dbac_2428.
Acetate => Acetyl-CoA. ATP + Acetate + CoA <=> AMP + Diphosphate + Acetyl-CoA (R00235, EC 6.2.1.1). Catalysed by acetyl-CoA synthetase: Dbac_0109, Dbac_1478, Dbac_3166.
Ethanol <=> Acetaldehyde. Ethanol + NAD+ <=> Acetaldehyde + NADH + H+ (R00754, EC 1.1.1.1). Catalysed by alcohol dehydrogenase: Dbac_3326.
D-Glucose 1-phosphate <=> alpha-D-Glucose 6-phosphate (R00959, EC 5.4.2.2). Catalysed by phosphoglucomutase: Dbac_0755.

[Compounds on the reference map, across all species]
Pyruvate; Acetyl-CoA; D-Glucose; Acetate; Oxaloacetate; Thiamin diphosphate; Phosphoenolpyruvate; Acetaldehyde; D-Fructose 6-phosphate; D-Glucose 1-phosphate; Glycerone phosphate; D-Glyceraldehyde 3-phosphate; (S)-Lactate; 3-Phospho-D-glycerate; beta-D-Glucose; 3-Phospho-D-glyceroyl phosphate; alpha-D-Glucose; D-Fructose 1,6-bisphosphate; Ethanol; 2-Phospho-D-glycerate; alpha-D-Glucose 6-phosphate; 2,3-Bisphospho-D-glycerate; beta-D-Glucose 6-phosphate; Salicin; 2-(alpha-Hydroxyethyl)thiamine diphosphate; Arbutin; Arbutin 6-phosphate; Salicin 6-phosphate; Enzyme N6-(lipoyl)lysine; Enzyme N6-(dihydrolipoyl)lysine; [Dihydrolipoyllysine-residue acetyltransferase] S-acetyldihydrolipoyllysine

[Modules complete in this genome]
Glycolysis, core module involving three-carbon compounds (M00002)
Glycolysis (Embden-Meyerhof pathway), glucose => pyruvate (M00001)
Pyruvate oxidation, pyruvate => acetyl-CoA (M00307)

[Related pathways]
Citrate cycle (TCA cycle); Pentose phosphate pathway; Starch and sucrose metabolism; Pyruvate metabolism; Propanoate metabolism; Carbon fixation by Calvin cycle
